Organism: Homo sapiens
Modification: phosphorylation
Evidence: text mining, prediction, high-throughput screens or automatic expansion of pathway diagrams; not curated as such by hand; the effect may be indirect

Proteins and sites reported downstream:
NRF1: Ser47 [REACH; PMID 19505186]

Upstream protein: NFE2L1
Protein name: Endoplasmic reticulum membrane sensor NFE2L1